Propanoate degradation in Streptomyces mesophilus

Class: Organic acid metabolism. Proteins placed by automatic annotation (unreviewed entries).

Member: aconitate hydratase (EC 4.2.1.3). Genes: acnA (G6045_22355, A0A6G4XP38)
  citrate = D-threo-isocitrate [RHEA:10336]
Member: 3-isopropylmalate dehydratase (EC 4.2.1.33). Genes: leuC (G6045_15745, A0A6G4XJU6)
  (2R,3S)-3-isopropylmalate = (2S)-2-isopropylmalate [RHEA:32287]
